Photobacterium_phosphoreum_S39_bc34 (TheMEMOLab/SalmonMicrobialGenomeAtlas_SMGA): Tetrahydrobiopterin metabolism
Organism: Photobacterium phosphoreum
3 reactions and 3 genes.

1. 6, 7-Dihydropteridine Reductase, EC 1.5.1.34
   6,7-dihydrobiopterin + H+ + NADH => NAD+ + 5,6,7,8-tetrahydrobiopterin  (cytosol)
   Genes: Photobacterium_phosphoreum_S39_bc34__testmultiplegenomes.RAST.CDS.3738 or Photobacterium_phosphoreum_S39_bc34__testmultiplegenomes.RAST.CDS.3434

2. GTP Cyclohydrolase I, EC 3.5.4.16
   GTP + H2O => 7,8-dihydroneopterin 3-triphosphate(4-) + Formate + H+  (cytosol)
   Genes: Photobacterium_phosphoreum_S39_bc34__testmultiplegenomes.RAST.CDS.487

3. NADPH:6, 7-Dihydropteridine Oxidoreductase Ec:1.5.1.34
   6,7-dihydrobiopterin + H+ + NADPH => NADP+ + 5,6,7,8-tetrahydrobiopterin  (cytosol)
   Genes: Photobacterium_phosphoreum_S39_bc34__testmultiplegenomes.RAST.CDS.3434 or Photobacterium_phosphoreum_S39_bc34__testmultiplegenomes.RAST.CDS.3738